Organism: Pan troglodytes

Ligands in cell-cell communication lists:
- CRP: listed by ConnectomeDB2025; inferred from the human pair; PMID 33790888, 27207525
- FGL2: listed by ConnectomeDB2025; inferred from the human pair; PMID 38902261

Receptor: FCGR2A
Protein name: Low affinity immunoglobulin gamma Fc region receptor II-a